Organism: Oryza sativa Indica Group

Inferred computationally, by protein orthology, from the curated rice pathway; names of forms and residue numbers follow that pathway's proteins.

Steps (the source gives no order; links and order are inferred where one step's product is used by another):

(1) Localization of GRF10
Inputs: BGIOSGA008811 [cytosol]
Outputs: BGIOSGA008811 [nucleoplasm]
Next: step 2

(2) GRF10:GIF1 complex formation
Inputs: BGIOSGA009861 + BGIOSGA008811
Outputs: GRF10:GIF1 complex
Compartment: nucleoplasm
Where:
  GRF10:GIF1 complex = complex of BGIOSGA009861, BGIOSGA008811

(3) Localization of GRF6
Inputs: BGIOSGA013499 [cytosol]
Outputs: BGIOSGA013499 [nucleoplasm]
Next: step 4

(4) GRF6:GIF1 complex formation
Inputs: BGIOSGA009861 + BGIOSGA013499
Outputs: GRF6:GIF1 complex
Compartment: nucleoplasm
Where:
  GRF6:GIF1 complex = complex of BGIOSGA009861, BGIOSGA013499

(5) Localization of IDS1
Inputs: AP2-2 [cytosol]
Outputs: AP2-2 [nucleoplasm]
Next: step 6

(6) IDS1:ASP1 complex formation
Inputs: BGIOSGA028033 + AP2-2
Outputs: IDS1:ASP1 complex
Compartment: nucleoplasm
Where:
  IDS1:ASP1 complex = complex of BGIOSGA028033, AP2-2

(7) Localization of SNB
Inputs: BGIOSGA025426 [cytosol]
Outputs: BGIOSGA025426 [nucleoplasm]
Next: step 8

(8) SNB:ASP1 complex formation
Inputs: BGIOSGA028033 + BGIOSGA025426
Outputs: SNB:ASP1 complex
Compartment: nucleoplasm
Where:
  SNB:ASP1 complex = complex of BGIOSGA025426, BGIOSGA028033

(9) Localization of GAMYB
Inputs: GAM1 [cytosol]
Outputs: GAM1 [nucleoplasm]

(10) Localization of SPL17
Inputs: BGIOSGA029541 [cytosol]
Outputs: BGIOSGA029541 [nucleoplasm]

(11) Localization of SPL14
Inputs: BGIOSGA026705 [cytosol]
Outputs: BGIOSGA026705 [nucleoplasm]

(12) Conversion of inactive cytokinin to active cytokinin
Inputs: H2O + 9-ribosyl-trans-zeatin 5'-phosphate [cytosol]
Outputs: trans-zeatin [cytosol] + D-ribose 5-phosphate [cytosol]
Catalysed by: BGIOSGA001314 [cytosol], hydrolase activity, hydrolyzing N-glycosyl compounds (EC 3.2.2)
Where:
  D-ribose 5-phosphate = D-ribofuranose 5-phosphate(2-)

(13) Localization of AFB2
Inputs: BGIOSGA015185 [cytosol]
Outputs: BGIOSGA015185 [nucleoplasm]

(14) Localization of TIR1
Inputs: BGIOSGA018793 [cytosol]
Outputs: BGIOSGA018793 [nucleoplasm]

Members (12): AP2-2, BGIOSGA001314, BGIOSGA008811, BGIOSGA009861, BGIOSGA013499, BGIOSGA015185, BGIOSGA018793, BGIOSGA025426, BGIOSGA026705, BGIOSGA028033, BGIOSGA029541, GAM1

Pathway: Reproductive meristem phase change
Plant Reactome R-OSI-9608575; GO: vegetative to reproductive phase transition of meristem (GO:0010228)

Parent pathway: Reproductive structure development